# Fructose and mannose metabolism - Solitalea lacus
KEGG pathway slas00051
Organism: Solitalea lacus (Prokaryotes > Bacteria > Bacteroidota > Solitalea)
The steps and any description are KEGG's general ones. This genome's genes are matched to them by orthology.
Class: Metabolism > Carbohydrate metabolism

GDP-Man biosynthesis, Fru-6P => GDP-Man (module M01000, complete in this genome):
1. D-Fructose 6-phosphate <=> D-Mannose 6-phosphate. D-Mannose 6-phosphate <=> D-Fructose 6-phosphate (R00772, EC 5.3.1.8). Catalysed by glucose/mannose-6-phosphate isomerase: L2B55_03395.
2. D-Mannose 6-phosphate <=> D-Mannose 1-phosphate (R01818, EC 5.4.2.8). Catalysed by phosphomannomutase: glmM (L2B55_12885).
3. D-Mannose 1-phosphate => GDP-mannose. GTP + D-Mannose 1-phosphate <=> Diphosphate + GDP-mannose (R00885, EC 2.7.7.13). Catalysed by mannose-1-phosphate guanylyltransferase: L2B55_03615, L2B55_10345.

GDP-L-Fuc biosynthesis, GDP-Man => GDP-L-Fuc (module M01016, complete in this genome):
1. GDP-mannose => GDP-4-dehydro-6-deoxy-D-mannose. GDP-mannose <=> GDP-4-dehydro-6-deoxy-D-mannose + H2O (R00888, EC 4.2.1.47). Catalysed by GDPmannose 4,6-dehydratase: gmd (L2B55_03400), gmd (L2B55_03605).
2. GDP-4-dehydro-6-deoxy-D-mannose => GDP-L-fucose. GDP-L-fucose + NADP+ <=> GDP-4-dehydro-6-deoxy-D-mannose + NADPH + H+ (R05692, EC 1.1.1.271). Catalysed by GDP-L-fucose synthase: L2B55_02805, L2B55_03610.

Further reactions:
  D-Fructose 6-phosphate => D-Fructose 1,6-bisphosphate. ATP + D-Fructose 6-phosphate <=> ADP + D-Fructose 1,6-bisphosphate (R00756, EC 2.7.1.11). Catalysed by 6-phosphofructokinase 1: pfkA (L2B55_03045), pfkA (L2B55_06315); 6-phosphofructokinase 2: L2B55_14490.
  D-Fructose 1,6-bisphosphate => D-Fructose 6-phosphate. D-Fructose 1,6-bisphosphate + H2O <=> D-Fructose 6-phosphate + Orthophosphate (R00762, EC 3.1.3.11). Catalysed by fructose-1,6-bisphosphatase I: fbp (L2B55_10665).
  D-Fructose 1,6-bisphosphate <=> D-Glyceraldehyde 3-phosphate. D-Fructose 1,6-bisphosphate <=> Glycerone phosphate + D-Glyceraldehyde 3-phosphate (R01068, EC 4.1.2.13). Catalysed by fructose-bisphosphate aldolase, class II: fbaA (L2B55_12865); fructose-bisphosphate aldolase, class I: L2B55_12840.
  D-Glyceraldehyde 3-phosphate <=> Glycerone phosphate (R01015, EC 5.3.1.1). Catalysed by triosephosphate isomerase (TIM): tpiA (L2B55_07600).
  D-Fructose 1-phosphate <=> Glycerone phosphate + D-Glyceraldehyde (R02568, EC 4.1.2.13). Catalysed by fructose-bisphosphate aldolase, class II: fbaA; fructose-bisphosphate aldolase, class I: L2B55_12840.
  alpha-D-Glucose <=> D-Fructose (R00878, EC 5.3.1.5). Catalysed by xylose isomerase: xylA (L2B55_04565).
  D-Allose 6-phosphate <=> D-Allulose 6-phosphate (R09030, EC 5.3.1.6). Catalysed by ribose 5-phosphate isomerase B: rpiB (L2B55_17390).
  L-Fucono-1,5-lactone => L-Fuconate. L-Fucono-1,5-lactone + H2O <=> L-Fuconate (R10689, EC 3.1.1.120). Catalysed by L-fucono-1,5-lactonase: L2B55_09965.
  L-Fuconate => 2-Dehydro-3-deoxy-L-fuconate. L-Fuconate <=> 2-Dehydro-3-deoxy-L-fuconate + H2O (R03688, EC 4.2.1.68). Catalysed by L-fuconate dehydratase: L2B55_09170.
  beta-L-Fucopyranose => L-Fucono-1,5-lactone. beta-L-Fucopyranose + NADP+ <=> L-Fucono-1,5-lactone + NADPH + H+ (R13105, EC 1.1.1.435). Catalysed by L-fucose dehydrogenase: L2B55_09970.

Other genes on the map:
  L2B55_09930: L-rhamnose mutarotase [K29028; EC 5.1.3.29]

Modules complete in this genome:
  GDP-L-Fuc biosynthesis, GDP-Man => GDP-L-Fuc (M01016)
  GDP-Man biosynthesis, Fru-6P => GDP-Man (M01000)
